Citrulline biosynthesis

Organism: Sesamum indicum
Source: Plant Reactome R-SIN-1119495; GO: L-citrulline biosynthetic process (GO:0019240)

Inferred computationally, by protein orthology, from the curated rice pathway; names of forms and residue numbers follow that pathway's proteins.

Part of: Amino acid biosynthesis

Steps, following the curated links (steps without a link are placed after those that make their inputs):

(1) Glutaminase
Equation: L-Gln + H2O => L-Glu + NH3
Compartment: cytosol
Catalysed by: glutaminase, glutaminase activity (EC 3.5.1.2)
Where:
  L-Gln = L-glutamine zwitterion
  L-Glu = L-glutamate(1-)
  glutaminase = any of SIN_1025356, SIN_1004318
Leads to: step 2

(2) glutamate 5-kinase
Equation: L-Glu + ATP => L-glutamate-5-phosphate + ADP
Compartment: cytosol
Catalysed by: SIN_1003842, glutamate 5-kinase activity (EC 2.7.2.11)
Where:
  L-glutamate-5-phosphate = L-gamma-glutamyl phosphate
Leads to: step 3

(3) glutamate-5-semialdehyde dehydrogenase
Equation: L-glutamate-5-phosphate + NADPH + H+ => L-Glu5S + Pi + NADP+
Compartment: cytosol
Catalysed by: SIN_1003842, glutamate-5-semialdehyde dehydrogenase (NADP+) activity (EC 1.2.1.41)
Where:
  L-Glu5S = L-glutamic 5-semialdehyde zwitterion
Leads to: step 5
Leads on, in another pathway, to: ornithine aminotransferase (in Proline biosynthesis V (from arginine))

(4) arginase
Equation: L-Arg + H2O => L-Orn + Urea
Compartment: cytosol
Catalysed by: LOC105171167, arginase activity (EC 3.5.3.1)
Where:
  L-Arg = L-argininium(1+)
  L-Orn = L-ornithinium(1+)
Leads to: step 5, step 6
Leads on, in another pathway, to: ornithine carbamoyltransferase (in Proline biosynthesis V (from arginine)); ornithine aminotransferase (in Proline biosynthesis V (from arginine)); Conversion of L-Ornithine to L-citrulline (in Arginine biosynthesis)

(5) ornithine aminotransferase (L-glutamate-5-semialdehyde to L-ornithine)
Equation: L-Glu + L-Glu5S => L-Orn + 2OG
Compartment: cytosol
Where:
  2OG = 2-oxoglutarate(2-)
Follows, from another pathway: ornithine carbamoyltransferase (in Proline biosynthesis V (from arginine))

(6) ornithine carbamoyltransferase (L-ornithine to L-citrulline)
Equation: L-Orn + CAP => L-Cit + Pi
Compartment: cytosol
Where:
  CAP = carbamoyl phosphate(2-)
  L-Cit = L-citrulline zwitterion
Follows, from another pathway: Synthesis of L-Ornithine catalyzed by acetyltransferase (in Arginine biosynthesis); Synthesis of L-Ornithine catalyzed by deacetylase (in Arginine biosynthesis); ornithine aminotransferase (in Proline biosynthesis V (from arginine))

(7) Proline dehydrogenase
Equation: FAD + L-Pro => FADH2 + 1PYR-5COOH
Compartment: mitochondrial matrix
Catalysed by: LOC105177580, proline dehydrogenase activity (EC 1.5.5.2)
Where:
  L-Pro = L-proline zwitterion
  1PYR-5COOH = (S)-1-pyrroline-5-carboxylate
Leads on, in another pathway, to: 1-pyrroline-5-carboxylate dehydrogenase (in Proline degradation)

Participating genes (5): LOC105171167, LOC105177580, SIN_1003842, SIN_1004318, SIN_1025356